Alanine, aspartate and glutamate metabolism - Methanothermobacter thermautotrophicus
KEGG pathway mth00250
Organism: Methanothermobacter thermautotrophicus (Prokaryotes > Archaea > Methanobacteriota > Methanothermobacter)
Projected from a reference pathway through KEGG orthologs, so not all of it need apply to this organism.
Class: Metabolism > Amino acid metabolism

## Reactions
- L-Glutamate => L-Glutamine. ATP + L-Glutamate + Ammonia <=> ADP + Orthophosphate + L-Glutamine (R00253, EC 6.3.1.2). Catalysed by glutamine synthetase: MTH_1570.
- L-Glutamine => Ammonia + L-Glutamate. L-Glutamine + H2O <=> L-Glutamate + Ammonia (R00256, EC 3.5.1.2, 6.3.5.5). Catalysed by carbamoyl-phosphate synthase large subunit: MTH_996, MTH_997; carbamoyl-phosphate synthase small subunit: MTH_998; phosphoribosylformylglycinamidine synthase subunit PurQ / glutaminase: MTH_168.
- L-Glutamine => Carbamoyl phosphate. 2 ATP + L-Glutamine + HCO3- + H2O <=> 2 ADP + Orthophosphate + L-Glutamate + Carbamoyl phosphate (R00575, EC 6.3.5.5). Catalysed by carbamoyl-phosphate synthase large subunit: MTH_996, MTH_997; carbamoyl-phosphate synthase small subunit: MTH_998.
- 2-Oxoglutaramate => 2-Oxoglutarate. 2-Oxoglutaramate + H2O <=> 2-Oxoglutarate + Ammonia (R00269, EC 3.5.1.3). Catalysed by omega-amidase: MTH_1811.
- L-Glutamine => D-Glucosamine 6-phosphate. L-Glutamine + D-Fructose 6-phosphate <=> L-Glutamate + D-Glucosamine 6-phosphate (R00768, EC 2.6.1.16). Catalysed by glutamine---fructose-6-phosphate transaminase (isomerizing): MTH_171.
- L-Glutamine => 5-Phosphoribosylamine. 5-Phosphoribosylamine + Diphosphate + L-Glutamate <=> L-Glutamine + 5-Phospho-alpha-D-ribose 1-diphosphate + H2O (R01072, EC 2.4.2.14). Catalysed by amidophosphoribosyltransferase: MTH_646.
- Pyruvate => L-Alanine. L-Alanine + NAD+ + H2O <=> Pyruvate + Ammonia + NADH + H+ (R00396, EC 1.4.1.1). Catalysed by alanine dehydrogenase: MTH_1495.
- 2-Oxosuccinamate => Oxaloacetate. 2-Oxosuccinamate + H2O <=> Oxaloacetate + Ammonia (R00348, EC 3.5.1.3). Catalysed by omega-amidase: MTH_1811.
- L-Aspartate <=> Oxaloacetate. L-Aspartate + 2-Oxoglutarate <=> Oxaloacetate + L-Glutamate (R00355, EC 2.6.1.1). Catalysed by aspartate aminotransferase: MTH_1894.
- L-Aspartate <=> L-Asparagine. ATP + L-Aspartate + L-Glutamine + H2O <=> AMP + Diphosphate + L-Asparagine + L-Glutamate (R00578, EC 6.3.5.4). Catalysed by asparagine synthase (glutamine-hydrolysing): MTH_414.
- L-Aspartate => N6-(1,2-Dicarboxyethyl)-AMP. GTP + IMP + L-Aspartate <=> GDP + Orthophosphate + N6-(1,2-Dicarboxyethyl)-AMP (R01135, EC 6.3.4.4). Catalysed by adenylosuccinate synthase: MTH_615.
- N6-(1,2-Dicarboxyethyl)-AMP => Fumarate. N6-(1,2-Dicarboxyethyl)-AMP <=> Fumarate + AMP (R01083, EC 4.3.2.2). Catalysed by adenylosuccinate lyase: MTH_1537.
- L-Aspartate => N-Carbamoyl-L-aspartate. Carbamoyl phosphate + L-Aspartate <=> Orthophosphate + N-Carbamoyl-L-aspartate (R01397, EC 2.1.3.2). Catalysed by aspartate carbamoyltransferase catalytic subunit: MTH_1413; aspartate carbamoyltransferase regulatory subunit: MTH_850.
- L-Aspartate => N-(L-Arginino)succinate. ATP + L-Citrulline + L-Aspartate <=> AMP + Diphosphate + N-(L-Arginino)succinate (R01954, EC 6.3.4.5). Catalysed by argininosuccinate synthase: MTH_1254.
- N-(L-Arginino)succinate => Fumarate. N-(L-Arginino)succinate <=> Fumarate + L-Arginine (R01086, EC 4.3.2.1). Catalysed by argininosuccinate lyase: MTH_269.
